Phospholipid metabolism in Aeromicrobium flavum

Class: Lipid metabolism. Proteins placed by automatic annotation (unreviewed entries).

Other members. Genes: AFL01nite_22920 (A0A512HWZ0)
